A KEGG organism pathway
Organism: Microlunatus sp. Gsoil 973 (Prokaryotes > Bacteria > Actinomycetota > Microlunatus)
Genes are placed on KEGG's reference pathway by orthology. The organism may not use every step.

Genes:
* GJV80_00730: single-stranded DNA-binding protein [K03111]
* ssb (GJV80_16835): single-stranded DNA-binding protein [K03111]
* recF (GJV80_18730): DNA replication/repair protein RecF [K03629]
* recO (GJV80_01995): DNA repair protein RecO [K03584]
* recR (GJV80_15845): recombination protein RecR [K06187]
* recA (GJV80_09760): recombinase RecA [K03553]
* polA (GJV80_02970): DNA polymerase I [K02335; EC 2.7.7.7]
* ruvA (GJV80_07675): Holliday junction branch migration protein RuvA [K03550]
* ruvC (GJV80_07680): crossover junction endodeoxyribonuclease RuvC [K01159; EC 3.1.21.10]
* GJV80_03775: DEAD/DEAH box helicase [K03655; EC 5.6.2.4]
* GJV80_04630: AAA family ATPase [K03582; EC 3.1.11.5]
* recC (GJV80_04635): exodeoxyribonuclease V subunit gamma [K03583; EC 3.1.11.5]
* recD (GJV80_04625): exodeoxyribonuclease V subunit alpha [K03581; EC 3.1.11.5]
* dnaE (GJV80_05805): DNA polymerase III subunit alpha [K02337; EC 2.7.7.7]
* GJV80_18740: DNA polymerase III subunit beta [K02338; EC 2.7.7.7]
* GJV80_15855: DNA polymerase III subunit gamma and tau [K02343; EC 2.7.7.7]
* holA (GJV80_01795): DNA polymerase III subunit delta [K02340; EC 2.7.7.7]
* GJV80_15355: DNA polymerase III subunit delta' [K02341; EC 2.7.7.7]
* GJV80_11440: DEDD exonuclease domain-containing protein [K02342; EC 2.7.7.7]
* GJV80_07755: primosome assembly protein PriA [K04066; EC 5.6.2.4]

Name of this pathway: Homologous recombination - Microlunatus sp. Gsoil 973
KEGG pathway micg03440
Class: Genetic Information Processing > Replication and repair
